Organism: Brachionus calyciflorus. Proteins placed by automatic annotation (unreviewed entries).

Sub-pathway: alpha-D-mannose 1-phosphate from D-fructose 6-phosphate
Step 1 of 2: mannose-6-phosphate isomerase (EC 5.3.1.8). Genes: OXX778_LOCUS10136 (A0A813Y3Y9)
  D-mannose 6-phosphate = D-fructose 6-phosphate [RHEA:12356]
Step 2 of 2: phosphomannomutase (EC 5.4.2.8). Genes: OXX778_LOCUS12773 (A0A814BJR5)
  alpha-D-mannose 1-phosphate = D-mannose 6-phosphate [RHEA:11140]

Not placed at a step:
Other members. Genes: OXX778_LOCUS13242 (A0A814C2M5)

Pathway: GDP-alpha-D-mannose biosynthesis (nucleotide-sugar biosynthesis) in Brachionus calyciflorus.
